Organism: Rhodopseudomonas palustris CGA009, genome GCF_000195775.2 (Alphaproteobacteria); 2 of 2 orthologous groups of one pathway present.

- AceA, Isocitrate lyase (COG2224; EC 4.1.3.1): TX73_RS22775 (WP_011159928.1, 544 aa)
  D-threo-isocitrate = glyoxylate + succinate
- AceB, Malate synthase (COG2225; EC 2.3.3.9): TX73_RS21855 (WP_011159751.1, 724 aa)
  glyoxylate + acetyl-CoA + H2O = (S)-malate + CoA + H(+)

Pathway or system: TCA cycle, glyoxylate bypass.
